A KEGG organism pathway
Organism: Shewanella amazonensis (Prokaryotes > Bacteria > other Gammaproteobacteria > Shewanella)
Projected from a reference pathway through KEGG orthologs, so not all of it need apply to this organism.

Reactions:
* D-Mannose 6-phosphate <=> D-Mannose 1-phosphate (R01818, EC 5.4.2.8). Catalysed by phosphomannomutase: Sama_1189.
* D-Fructose => D-Fructose 6-phosphate. ATP + D-Fructose <=> ADP + D-Fructose 6-phosphate (R00760, EC 2.7.1.4). Catalysed by fructokinase: Sama_0561, Sama_1405, Sama_2231, Sama_0291.
* D-Fructose 1,6-bisphosphate => D-Fructose 6-phosphate. D-Fructose 1,6-bisphosphate + H2O <=> D-Fructose 6-phosphate + Orthophosphate (R00762, EC 3.1.3.11). Catalysed by fructose-1,6-bisphosphatase I: Sama_0599.
* D-Fructose 1,6-bisphosphate <=> D-Glyceraldehyde 3-phosphate. D-Fructose 1,6-bisphosphate <=> Glycerone phosphate + D-Glyceraldehyde 3-phosphate (R01068, EC 4.1.2.13). Catalysed by fructose-bisphosphate aldolase, class II: Sama_2756.
* D-Glyceraldehyde 3-phosphate <=> Glycerone phosphate (R01015, EC 5.3.1.1). Catalysed by triosephosphate isomerase (TIM): Sama_0957.
* D-Fructose 1-phosphate <=> Glycerone phosphate + D-Glyceraldehyde (R02568, EC 4.1.2.13). Catalysed by fructose-bisphosphate aldolase, class II: Sama_2756.
* D-Mannitol 1-phosphate <=> Mannitol. D-Mannitol 1-phosphate + H2O <=> Mannitol + Orthophosphate (R02167, EC 3.1.3.22). Catalysed by mannitol-1-/sugar-/sorbitol-6-/2-deoxyglucose-6-phosphatase: Sama_0381.

The pathway described above: Fructose and mannose metabolism - Shewanella amazonensis
KEGG pathway saz00051
Class: Metabolism > Carbohydrate metabolism
